Disease: Multifocal Fibromuscular Dysplasia
Species: Mus musculus
Database: Rat Genome Database disease ontology annotations
Description: Characterized histologically by medial fibroplasia and angiographically by multiple arterial stenoses with intervening mural dilations. Caused by heterozygous mutation in the COL5A1 gene on chromosome 9q34. (OMIM)
Identifier: DOID:9003323
Synonyms: FMDMF
Parent terms: is a Fibromuscular Dysplasia
Evidence codes: ISO sequence orthology

Genes annotated directly (1):
- Col5a1 (collagen, type V, alpha 1): ISO from OMIM; ISO from ClinVar PMID:10796876
